One subsystem of EMBL GEMs Apibacter mensalis R 53146, a genome-scale metabolic model of Apibacter mensalis R 53146: 5 reactions and 4 genes.
The model file names no subsystems; reactions are grouped by the subsystem or pathway that their identifiers have in BiGG, VMH, KEGG or MetaCyc, so a group may be only a fragment of its pathway.

1. Acetate kinase, EC 2.7.2.15
   Acetate + ATP ⇌ Acetyl phosphate + ADP  (cytosol)
   Genes: WP_055425878.1

2. Phosphotransacetylase, EC 2.3.1.8
   Acetyl-CoA + Phosphate ⇌ Acetyl phosphate + Coenzyme A  (cytosol)
   Genes: WP_055424672.1

3. D-lactate dehydrogenase, EC 1.1.1.28
   D-Lactate + Nicotinamide adenine dinucleotide ⇌ H+ + Nicotinamide adenine dinucleotide - reduced + Pyruvate  (cytosol)
   Genes: WP_055424886.1

4. Alcohol dehydrogenase  reverse rxn  acetaldehyde   ethanol, EC 1.1.1.71
   Acetaldehyde + H+ + Nicotinamide adenine dinucleotide - reduced → Ethanol + Nicotinamide adenine dinucleotide  (cytosol)
   Genes: WP_055425076.1

5. Alcohol dehydrogenase (ethanol), EC 1.1.1.71
   Ethanol + Nicotinamide adenine dinucleotide ⇌ Acetaldehyde + H+ + Nicotinamide adenine dinucleotide - reduced  (cytosol)
   Genes: WP_055425076.1

Subsystem: Pyruvate metabolism